A KEGG organism pathway
Organism: Thermus aquaticus (Prokaryotes > Bacteria > Deinococcota > Thermus)
Projected from a reference pathway through KEGG orthologs, so not all of it need apply to this organism.

Reaction sequence 1:
1) alpha-D-Galactose => alpha-D-Galactose 1-phosphate. ATP + alpha-D-Galactose <=> ADP + alpha-D-Galactose 1-phosphate (R01092, EC 2.7.1.6). Catalysed by galactokinase: TO73_1036.
2) alpha-D-Galactose 1-phosphate <=> UDP-alpha-D-galactose. UDP-glucose + alpha-D-Galactose 1-phosphate <=> D-Glucose 1-phosphate + UDP-alpha-D-galactose (R00955, EC 2.7.7.12). Catalysed by UDPglucose--hexose-1-phosphate uridylyltransferase: TO73_1798.

Further reactions:
* UDP-alpha-D-galactose <=> UDP-glucose. UDP-glucose <=> UDP-alpha-D-galactose (R00291, EC 5.1.3.2). Catalysed by UDP-glucose 4-epimerase: TO73_0727.
* D-Tagatose 6-phosphate <=> D-Tagatose 1,6-bisphosphate. D-Tagatose 6-phosphate + ATP <=> D-Tagatose 1,6-bisphosphate + ADP (R03236, EC 2.7.1.11). Catalysed by 6-phosphofructokinase 1: TO73_2381.
* D-Tagatose 6-phosphate <=> D-Tagatose 1,6-bisphosphate. CTP + D-Tagatose 6-phosphate <=> CDP + D-Tagatose 1,6-bisphosphate (R03237, EC 2.7.1.11). Catalysed by 6-phosphofructokinase 1: TO73_2381.
* D-Tagatose 6-phosphate <=> D-Tagatose 1,6-bisphosphate. UTP + D-Tagatose 6-phosphate <=> UDP + D-Tagatose 1,6-bisphosphate (R03238, EC 2.7.1.11). Catalysed by 6-phosphofructokinase 1: TO73_2381.
* D-Tagatose 6-phosphate <=> D-Tagatose 1,6-bisphosphate. ITP + D-Tagatose 6-phosphate <=> IDP + D-Tagatose 1,6-bisphosphate (R03239, EC 2.7.1.11). Catalysed by 6-phosphofructokinase 1: TO73_2381.
* alpha-D-Glucose <=> alpha-D-Glucose 6-phosphate. ATP + alpha-D-Glucose <=> ADP + alpha-D-Glucose 6-phosphate (R01786, EC 2.7.1.2). Catalysed by glucokinase: TO73_2286.
* Sucrose => D-Glucose + D-Fructose. Sucrose + H2O <=> D-Fructose + D-Glucose (R00801, EC 3.2.1.20). Catalysed by alpha-glucosidase: TO73_1855, TO73_2105.
* D-Glucose 1-phosphate <=> alpha-D-Glucose 6-phosphate (R00959, EC 5.4.2.2). Catalysed by phosphoglucomutase: TO73_0040.

Name of this pathway: Galactose metabolism - Thermus aquaticus
KEGG pathway taq00052
Class: Metabolism > Carbohydrate metabolism

Modules complete in this genome:
* UDP-Gal biosynthesis, Gal => UDP-Gal (M00554)
